Pentose phosphate pathway in Phocicoccus schoeneichii

Class: Carbohydrate degradation. Proteins placed by automatic annotation (unreviewed entries).

Sub-pathway: D-glyceraldehyde 3-phosphate and beta-D-fructose 6-phosphate from D-ribose 5-phosphate and D-xylulose 5-phosphate (non-oxidative stage)
Step 2 of 3: transaldolase (EC 2.2.1.2). Genes: tal (JEOSCH030_00217, A0A6V7R579)
  D-sedoheptulose 7-phosphate + D-glyceraldehyde 3-phosphate = D-erythrose 4-phosphate + beta-D-fructose 6-phosphate [RHEA:17053]

Not placed at a step:
Member: transketolase (EC 2.2.1.1). Genes: tkt (JEOSCH030_01083, A0A6V7RF67)
  D-sedoheptulose 7-phosphate + D-glyceraldehyde 3-phosphate = aldehydo-D-ribose 5-phosphate + D-xylulose 5-phosphate [RHEA:10508]
Member: 1-deoxy-D-xylulose-5-phosphate synthase (EC 2.2.1.7). Genes: dxs (JEOSCH030_01242, A0A6V7RIJ8)
  D-glyceraldehyde 3-phosphate + pyruvate + H(+) = 1-deoxy-D-xylulose 5-phosphate + CO2 [RHEA:12605]
